MapMan bin: Redox homeostasis > tocopherol biosynthesis > tocopherol cyclase (VTE1/TC)
Species: Miscanthus sinensis
Database: MapMan bin assignment (PLAZA 5.0)
Identifier: 10.6.5
Parent bin: Redox homeostasis > tocopherol biosynthesis

Genes assigned to this bin (2):
- Misin07G118200
- Misin08G119500
